5-methoxycarbonylmethyl-2-thiouridine-tRNA biosynthesis in Babesia microti strain RI

Class: tRNA modification. Proteins placed by automatic annotation (unreviewed entries).

Other members. Genes: BMR1_03g00060 (A0A1R4AB81)
